Organism: Chrysemys picta bellii. Proteins placed by automatic annotation (unreviewed entries).

Sub-pathway: xanthine from guanine
Step 1 of 1: guanine deaminase (EC 3.5.4.3). Genes: GDA (A0A8C3I5Q3)
  guanine + H2O + H(+) = xanthine + NH4(+) [RHEA:14665]

Pathway: guanine degradation (purine metabolism) in Chrysemys picta bellii.
